Vitamin B6 metabolism in Capnocytophaga stomatis
Subsystem of 1848904.3 (emmamglass/ProbioticsAndWomensHealth), a genome-scale metabolic model of Capnocytophaga stomatis. It holds 8 reactions and 5 genes.
The model file names no subsystems; reactions are grouped by the subsystem or pathway that their identifiers have in BiGG, VMH, KEGG or MetaCyc, so a group may be only a fragment of its pathway.
The model names genes by KEGG entries, such as csto:CGC58_03785. These are probably homologs, not this organism's own genes.

1. 1.4.3.5 (Plastidal)
   Pyridoxamine phosphate + H2O + O2 -> NH3 + Pyridoxal phosphate + H2O2  (cytosol)
   Genes: csto:CGC58_03785

2. Pyridoxine:oxygen oxidoreductase (deaminating), EC 1.1.3.12, 1.4.3.5
   Pyridoxol + O2 -> Pyridoxal + H2O2  (cytosol)
   Genes: csto:CGC58_03785

3. Pyridoxamine:oxygen oxidoreductase (deaminating), EC 1.4.3.5
   PM + H2O + O2 -> NH3 + H2O2 + Pyridoxal  (cytosol)
   Genes: csto:CGC58_03785

4. NAD-dependent threonine 4-phosphate dehydrogenase, EC 1.1.1.262
   4-(Phosphonooxy)-threonine + NAD <-> 2-Amino-3-oxo-4-phosphonooxybutyrate + NADH + H+  (cytosol)
   Genes: csto:CGC58_07840 or rhj:HZY79_12550

5. rxn05116
   H+ + 2-Amino-3-oxo-4-phosphonooxybutyrate -> CO2 + 3-Amino-2-oxopropyl phosphate  (cytosol)
   Genes: csto:CGC58_07840 or rhj:HZY79_12550

6. pyridoxine 5'-phosphate synthase, EC 2.6.99.2
   3-Amino-2-oxopropyl phosphate + 1-deoxy-D-xylulose5-phosphate -> 2 H2O + Phosphate + H+ + Pyridoxine phosphate  (cytosol)
   Genes: csto:CGC58_06990

7. 1.4.3.5 (Plastidal)
   Pyridoxine phosphate + O2 -> Pyridoxal phosphate + H2O2  (cytosol)
   Genes: csto:CGC58_03785

8. O-Phospho-4-hydroxy-L-threonine:2-oxoglutarate aminotransferase, EC 2.6.1.52
   4-(Phosphonooxy)-threonine + 2-Oxoglutarate <-> 2-Oxo-3-hydroxy-4-phosphobutanoate + L-Glutamate  (cytosol)
   Genes: csto:CGC58_03260

Genes: csto:CGC58_03785, csto:CGC58_06990, csto:CGC58_07840, rhj:HZY79_12550, csto:CGC58_03260